L-cysteine biosynthesis in Pasteurella dagmatis ATCC 43325

Class: Amino-acid biosynthesis. Proteins placed by automatic annotation (unreviewed entries).

Sub-pathway: L-cysteine from L-serine
Step 1 of 2: serine O-acetyltransferase (EC 2.3.1.30). Genes: cysE (HMPREF0621_0856, C9PPD2)
  L-serine + acetyl-CoA = O-acetyl-L-serine + CoA [RHEA:24560]
Step 2 of 2: cysteine synthase (EC 2.5.1.47). Genes: cysK (HMPREF0621_0035, C9PM11)
  O-acetyl-L-serine + hydrogen sulfide = L-cysteine + acetate [RHEA:14829]
